4-amino-4-deoxy-beta-L-arabinose-lipid A biosynthesis in Photorhabdus aegyptia

Class: Lipopolysaccharide metabolism. Proteins placed by automatic annotation (unreviewed entries).

Other members. Genes: arnT (BA1DRAFT_00584, A0A022PMJ6)
